Organism: Homo sapiens

Components:
1. TRIM31 (E3 ubiquitin-protein ligase TRIM31, UniProt Q9BZY9)
2. ADPRS (ADP-ribosylhydrolase ARH3, UniProt Q9NX46)
3. ZNF586 (Zinc finger protein 586, UniProt Q9NXT0)

hu.MAP: huMAP3_14925.1
Evidence: machine learning method evidence used in automatic assertion (ECO:0008004)

Complex: Predicted complex ADPRS-TRIM31-ZNF586
Complex Portal accession: CPX-20095